Porphyrin and chlorophyll metabolism in unclassified Clostridiales 2 (metagenomic species pangenome msp_0302)
Subsystem of Gut microbiome atlas model msp_0302, a genome-scale metabolic model of unclassified Clostridiales 2 (metagenomic species pangenome msp_0302). It holds 20 reactions.
The model file names no subsystems; reactions are grouped by the subsystem or pathway that their identifiers have in BiGG, VMH, KEGG or MetaCyc, so a group may be only a fragment of its pathway.

1. 5-Aminolevulinate hydro-lyase(adding 5-aminolevulinate and, EC 4.2.1.24
   2 5-Aminolevulinate → 2 H2O + H+ + Porphobilinogen  (cytosol)

2. Porphobilinogen ammonia-lyase (polymerizing), EC 2.5.1.61, 4.3.1.8
   H2O + 4 Porphobilinogen → 4 NH3 + Hydroxymethylbilane  (cytosol)

3. Hydroxymethylbilane hydro-lyase(cyclizing), EC 4.2.1.75
   Hydroxymethylbilane ⇌ H2O + UroporphyrinogenIII  (cytosol)

4. (S)-4-Amino-5-oxopentanoate 4,5-aminomutase, EC 5.4.3.8
   5-Aminolevulinate ⇌ L-Glutamate1-semialdehyde  (cytosol)

5. L-glutamate-semialdehyde: NADP+, EC 1.2.1.70
   NADPH + H+ + L-Glutamyl-tRNA-Glu ⇌ NADP + L-Glutamate1-semialdehyde + tRNA-Glu  (cytosol)

6. L-Glutamate:tRNA(Glu) ligase (AMP-forming), EC 6.1.1.17, 6.1.1.24
   ATP + L-Glutamate + H+ + tRNA-Glu → PPi + AMP + L-Glutamyl-tRNA-Glu  (cytosol)

7. alpha-ribazole 5-phosphate phosphatase, EC 3.1.3.73
   H2O + alpha-Ribazole 5'-phosphate → Phosphate + H+ + alpha-Ribazole  (cytosol)

8. Adenosylcobalamin 5'-phosphate synthase, EC 2.7.8.26
   alpha-Ribazole + Adenosylcobinamide-GDP ⇌ GMP + Calomide  (cytosol)

9. cob(I)alamin adenosyltransferase, EC 2.5.1.17
   ATP + Cbl ⇌ Calomide + Triphosphate  (cytosol)

10. ATP:cob(I)yrinic acid-a,c-diamide Cobeta-adenosyltransferase, EC 2.5.1.17
   Triphosphate + Adenosyl cobyrinate diamide → ATP + Cob(I)yrinate diamide  (cytosol)

11. ATP:cobinamide Cobeta-adenosyltransferase, EC 2.5.1.17
   Triphosphate + Adenosyl cobinamide → ATP + Cobinamide  (cytosol)

12. Adenosyl cobinamide kinase, EC 2.7.1.156
   ADP + H+ + Adenosyl cobinamide phosphate → ATP + Adenosyl cobinamide  (cytosol)

13. Adenosyl cobinamide phosphate guanyltransferase, EC 2.7.7.62
   GTP + H+ + Adenosyl cobinamide phosphate ⇌ PPi + Adenosylcobinamide-GDP  (cytosol)

14. adenosylcobyric acid synthase (glutamine-hydrolysing), EC 6.3.5.10
   4 H2O + 4 ATP + 4 L-Glutamine + Adenosyl cobyrinate diamide ⇌ 4 ADP + 4 Phosphate + 4 L-Glutamate + 4 H+ + Adenosylcobyric acid  (cytosol)

15. rxn04413, EC 2.7.1.156
   GDP + H+ + Adenosyl cobinamide phosphate → GTP + Adenosyl cobinamide  (cytosol)

16. rxn07587, EC 2.1.1.195
   S-Adenosyl-homocysteine + H+ + Cobalt-precorrin 6 → S-Adenosyl-L-methionine + Cobalt-precorrin 5B  (cytosol)

17. coproporphyrinogen-III:S-adenosyl-L-methionine, EC 1.3.99.22
   2 S-Adenosyl-L-methionine + CoproporphyrinogenIII ⇌ 2 CO2 + 2 L-Methionine + ProtoporphyrinogenIX + 2 5'-Deoxyadenosine  (cytosol)

18. Protoporphyrinogen-IX:oxygen oxidoreductase, EC 1.3.3.4
   3 O2 + 2 ProtoporphyrinogenIX → 6 H2O + 2 Protoporphyrin  (cytosol)

19. Protoporphyrin ferro-lyase, EC 4.99.1.1
   Protoporphyrin + Fe2+ → Heme + 2 H+  (cytosol)

20. rxn07586, EC 3.7.1.12
   H+ + Acetaldehyde + Cobalt-precorrin 5B → H2O + Cobalt-precorrin 5  (cytosol)